Coenzyme A biosynthesis in Paenibacillus algicola

Class: Cofactor biosynthesis. Proteins placed by automatic annotation (unreviewed entries).

Sub-pathway: CoA from (R)-pantothenate
Step 1 of 5: pantothenate kinase (EC 2.7.1.33). Genes: coaX (E6C60_0063, A0A4P8XHM0)
  (R)-pantothenate + ATP = (R)-4'-phosphopantothenate + ADP + H(+) [RHEA:16373]
Step 3 of 5: phosphopantothenoylcysteine decarboxylase (EC 4.1.1.36); phosphopantothenate--cysteine ligase (CTP) (EC 6.3.2.5). Genes: coaBC (E6C60_1648, A0A4P8XJD4)
  N-[(R)-4-phosphopantothenoyl]-L-cysteine + H(+) = (R)-4'-phosphopantetheine + CO2 [RHEA:16793]
  (R)-4'-phosphopantothenate + L-cysteine + CTP = N-[(R)-4-phosphopantothenoyl]-L-cysteine + CMP + diphosphate + H(+) [RHEA:19397]
Step 4 of 5: pantetheine-phosphate adenylyltransferase (EC 2.7.7.3). Genes: coaD (E6C60_2558, A0A4P8XNH7)
  (R)-4'-phosphopantetheine + ATP + H(+) = 3'-dephospho-CoA + diphosphate [RHEA:19801]
Step 5 of 5: dephospho-CoA kinase (EC 2.7.1.24). Genes: coaE (E6C60_2839, A0A4P8XP55)
  3'-dephospho-CoA + ATP = ADP + CoA + H(+) [RHEA:18245]
